# RNA processing > pre-mRNA splicing > U1/U2/U4/U5-associated Sm accessory ribonucleoprotein complex > component Sm-D1

Organism: Vaccinium macrocarpon
Source: MapMan bin assignment (PLAZA 5.0)

Genes assigned to this bin (3):
- vmacro14929
- vmacro11632
- vmacro02561

Identifier: 16.2.2.2
Parent bin: RNA processing > pre-mRNA splicing > U1/U2/U4/U5-associated Sm accessory ribonucleoprotein complex
